Organism: Actinotalea fermentans. Proteins placed by automatic annotation (unreviewed entries).

Sub-pathway: (S)-dihydroorotate from bicarbonate
Step 1 of 3: carbamoyl-phosphate synthase (glutamine-hydrolyzing) (EC 6.3.5.5); glutaminase (EC 3.5.1.2). Genes: carA (AFE02nite_06050, A0A511YUK0)
  hydrogencarbonate + L-glutamine + 2 ATP + H2O = carbamoyl phosphate + L-glutamate + 2 ADP + phosphate + 2 H(+) [RHEA:18633]
  L-glutamine + H2O = L-glutamate + NH4(+) [RHEA:15889]
Step 1 of 3: carbamoyl-phosphate synthase (glutamine-hydrolyzing) (EC 6.3.5.5); carbamoyl-phosphate synthase (ammonia) (EC 6.3.4.16). Genes: carB (AFE02nite_06060, A0A511YUJ4)
  hydrogencarbonate + L-glutamine + 2 ATP + H2O = carbamoyl phosphate + L-glutamate + 2 ADP + phosphate + 2 H(+) [RHEA:18633]
  hydrogencarbonate + NH4(+) + 2 ATP = carbamoyl phosphate + 2 ADP + phosphate + 2 H(+) [RHEA:18029]
Step 2 of 3: aspartate carbamoyltransferase (EC 2.1.3.2). Genes: pyrB (AFE02nite_06020, A0A511YUK2)
  carbamoyl phosphate + L-aspartate = N-carbamoyl-L-aspartate + phosphate + H(+) [RHEA:20013]
Step 3 of 3: dihydroorotase (EC 3.5.2.3). Genes: pyrC (AFE02nite_06030, A0A511YUJ7)
  (S)-dihydroorotate + H2O = N-carbamoyl-L-aspartate + H(+) [RHEA:24296]

Sub-pathway: orotate from (S)-dihydroorotate (quinone route)
Step 1 of 1: dihydroorotate dehydrogenase (quinone) (EC 1.3.5.2). Genes: pyrD (AFE02nite_03910, A0A511YTY9)
  (S)-dihydroorotate + a quinone = orotate + a quinol [RHEA:30187]

Sub-pathway: UMP from orotate
Step 1 of 2: orotate phosphoribosyltransferase (EC 2.4.2.10). Genes: pyrE (AFE02nite_21130, A0A511YYV9)
  orotidine 5'-phosphate + diphosphate = orotate + 5-phospho-alpha-D-ribose 1-diphosphate [RHEA:10380]
Step 2 of 2: orotidine-5'-phosphate decarboxylase (EC 4.1.1.23). Genes: pyrF (AFE02nite_06070, A0A511YUK7)
  orotidine 5'-phosphate + H(+) = UMP + CO2 [RHEA:11596]

Pathway: UMP biosynthesis via de novo pathway (pyrimidine metabolism) in Actinotalea fermentans.
